One subsystem of Gut microbiome atlas model msp_1178, a genome-scale metabolic model of unclassified Muribaculaceae (metagenomic species pangenome msp_1178): 3 reactions.
The model file names no subsystems; reactions are grouped by the subsystem or pathway that their identifiers have in BiGG, VMH, KEGG or MetaCyc, so a group may be only a fragment of its pathway.

reaction | equation | compartment | EC | gene rule | PMID
ATP:D-fructose-6-phosphate 1-phosphotransferase | ATP + D-fructose-6-phosphate -> ADP + D-fructose-1,6-bisphosphate | cytosol | 2.7.1.11 | - | -
D-Fructose-1,6-bisphosphate 1-phosphohydrolase | H2O + D-fructose-1,6-bisphosphate -> Phosphate + H+ + D-fructose-6-phosphate | cytosol | 3.1.3.11 | - | -
D-Fructose-1,6-bisphosphate D-glyceraldehyde-3-phosphate-lyase | D-fructose-1,6-bisphosphate <-> Glycerone-phosphate + Glyceraldehyde3-phosphate | cytosol | 4.1.2.13 | - | -

Subsystem: Methane metabolism